Protein homeostasis > protein quality control > smallHsp holdase chaperone activities > class-M-I protein
Hordeum vulgare, MapMan bin assignment (PLAZA 5.0)

Identifier: 19.1.8.8
Parent bin: Protein homeostasis > protein quality control > smallHsp holdase chaperone activities

Genes assigned to this bin (1):
- Horvu_MOREX_6H01G484500
